# Seita.5G119400 targets (part 1 of 2)

Organism: Setaria italica
Source: PlantRegMap
Method: promoter motif matches that lie in conserved elements or pass the FunTFBS conservation filter

Targets with a functional binding site (FunTFBS) (315):
Seita.1G000500, Seita.1G011800, Seita.1G013300, Seita.1G016000, Seita.1G046200, Seita.1G051900, Seita.1G053600, Seita.1G053700, Seita.1G101700, Seita.1G131600, Seita.1G137000, Seita.1G137700, Seita.1G143100, Seita.1G203200, Seita.1G211100, Seita.1G211400, Seita.1G236100, Seita.1G239500, Seita.1G265700, Seita.1G278600, Seita.1G279100, Seita.1G293300, Seita.1G302600, Seita.1G302700, Seita.1G308100,
Seita.1G309400, Seita.1G329200, Seita.1G329300, Seita.1G333200, Seita.1G344300, Seita.1G344400, Seita.1G368900, Seita.1G369800, Seita.1G369900, Seita.1G377100, Seita.1G378900, Seita.1G380600, Seita.2G001100, Seita.2G005200, Seita.2G011600, Seita.2G048600, Seita.2G053300, Seita.2G060000, Seita.2G076600, Seita.2G079600, Seita.2G084800, Seita.2G093400, Seita.2G101100, Seita.2G109600, Seita.2G115400,
Seita.2G122500, Seita.2G123900, Seita.2G130300, Seita.2G131200, Seita.2G142400, Seita.2G145400, Seita.2G173700, Seita.2G188800, Seita.2G209200, Seita.2G215900, Seita.2G236600, Seita.2G250500, Seita.2G256900, Seita.2G272700, Seita.2G274000, Seita.2G307300, Seita.2G307700, Seita.2G317300, Seita.2G318800, Seita.2G332400, Seita.2G333600, Seita.2G339000, Seita.2G339100, Seita.2G366600, Seita.2G382200,
Seita.2G385100, Seita.2G385200, Seita.2G413800, Seita.2G413900, Seita.2G417700, Seita.2G425300, Seita.3G016900, Seita.3G019500, Seita.3G048800, Seita.3G054700, Seita.3G057700, Seita.3G069100, Seita.3G085200, Seita.3G102900, Seita.3G113700, Seita.3G127900, Seita.3G164300, Seita.3G178400, Seita.3G187600, Seita.3G217200, Seita.3G232600, Seita.3G253300, Seita.3G254800, Seita.3G266200, Seita.3G278300,
Seita.3G295200, Seita.3G304700, Seita.3G304800, Seita.3G306100, Seita.3G320300, Seita.3G328800, Seita.3G332300, Seita.3G344800, Seita.3G345800, Seita.3G366400, Seita.3G381400, Seita.3G386400, Seita.3G388800, Seita.3G409200, Seita.4G002100, Seita.4G004600, Seita.4G004700, Seita.4G005900, Seita.4G017400, Seita.4G018700, Seita.4G018800, Seita.4G021000, Seita.4G046500, Seita.4G050700, Seita.4G051900,
Seita.4G053000, Seita.4G053100, Seita.4G066600, Seita.4G095600, Seita.4G099900, Seita.4G162700, Seita.4G169300, Seita.4G194000, Seita.4G210300, Seita.4G238400, Seita.4G239100, Seita.4G239200, Seita.4G245800, Seita.4G252600, Seita.4G252700, Seita.4G252800, Seita.4G262000, Seita.4G286500, Seita.5G003900, Seita.5G007800, Seita.5G010500, Seita.5G017300, Seita.5G028600, Seita.5G033900, Seita.5G037600,
Seita.5G039100, Seita.5G057300, Seita.5G086100, Seita.5G093200, Seita.5G102800, Seita.5G116000, Seita.5G120600, Seita.5G131200, Seita.5G158900, Seita.5G165500, Seita.5G178200, Seita.5G195800, Seita.5G195900, Seita.5G207300, Seita.5G218500, Seita.5G223700, Seita.5G241700, Seita.5G247600, Seita.5G269500, Seita.5G273400, Seita.5G275000, Seita.5G280900, Seita.5G325500, Seita.5G345900, Seita.5G350200,
Seita.5G353300, Seita.5G355400, Seita.5G356000, Seita.5G360700, Seita.5G367900, Seita.5G382600, Seita.5G384500, Seita.5G390600, Seita.5G396600, Seita.5G403400, Seita.5G415400, Seita.5G418000, Seita.5G427200, Seita.5G431100, Seita.5G446800, Seita.5G451500, Seita.5G453800, Seita.5G453900, Seita.5G457400, Seita.5G464400, Seita.5G466600, Seita.5G471200, Seita.6G001200, Seita.6G022400, Seita.6G029900,
Seita.6G050000, Seita.6G050200, Seita.6G058500, Seita.6G082600, Seita.6G084700, Seita.6G093300, Seita.6G103800, Seita.6G111000, Seita.6G111100, Seita.6G112700, Seita.6G135300, Seita.6G138500, Seita.6G163300, Seita.6G184900, Seita.6G210800, Seita.6G212500, Seita.6G254300, Seita.7G001300, Seita.7G057500, Seita.7G077200, Seita.7G094100, Seita.7G104300, Seita.7G105200, Seita.7G121200, Seita.7G123800,
Seita.7G123900, Seita.7G129400, Seita.7G134600, Seita.7G136800, Seita.7G146100, Seita.7G157400, Seita.7G160400, Seita.7G169200, Seita.7G173200, Seita.7G177800, Seita.7G186400, Seita.7G191200, Seita.7G203100, Seita.7G213300, Seita.7G213400, Seita.7G216300, Seita.7G219200, Seita.7G238800, Seita.7G259900, Seita.7G261600, Seita.7G271900, Seita.7G290200, Seita.7G297000, Seita.7G322900, Seita.7G326500,
Seita.7G332900, Seita.7G335800, Seita.8G016800, Seita.8G031500, Seita.8G053900, Seita.8G054400, Seita.8G084700, Seita.8G100200, Seita.8G114300, Seita.8G131600, Seita.8G140800, Seita.8G149600, Seita.8G159000, Seita.8G168600, Seita.8G208000, Seita.8G230900, Seita.8G252600, Seita.9G006100, Seita.9G006200, Seita.9G008900, Seita.9G009000, Seita.9G009100, Seita.9G014300, Seita.9G029800, Seita.9G037600,
Seita.9G047200, Seita.9G048400, Seita.9G071500, Seita.9G090100, Seita.9G100900, Seita.9G101600, Seita.9G110200, Seita.9G113100, Seita.9G120200, Seita.9G183100, Seita.9G188900, Seita.9G200400, Seita.9G228900, Seita.9G244200, Seita.9G265600, Seita.9G310200, Seita.9G336400, Seita.9G349600, Seita.9G350300, Seita.9G353700, Seita.9G402500, Seita.9G403500, Seita.9G435400, Seita.9G436100, Seita.9G488800,
Seita.9G490200, Seita.9G513300, Seita.9G522900, Seita.9G529700, Seita.9G531700, Seita.9G540600, Seita.9G540700, Seita.9G543900, Seita.9G546500, Seita.9G548300, Seita.9G555900, Seita.9G557000, Seita.9G562900, Seita.9G564400, Seita.9G569700

Targets with a motif in a conserved element (1875):
Seita.1G000800, Seita.1G001500, Seita.1G005200, Seita.1G009000, Seita.1G015400, Seita.1G015700, Seita.1G019900, Seita.1G020300, Seita.1G020600, Seita.1G027000, Seita.1G033000, Seita.1G035100, Seita.1G036900, Seita.1G039600, Seita.1G042600, Seita.1G044200, Seita.1G044300, Seita.1G054100, Seita.1G055200, Seita.1G056800, Seita.1G057400, Seita.1G057800, Seita.1G058600, Seita.1G060700, Seita.1G062000,
Seita.1G066000, Seita.1G066100, Seita.1G069200, Seita.1G069900, Seita.1G071600, Seita.1G072000, Seita.1G073500, Seita.1G080800, Seita.1G081200, Seita.1G086800, Seita.1G090100, Seita.1G090200, Seita.1G091800, Seita.1G092300, Seita.1G093400, Seita.1G094800, Seita.1G094900, Seita.1G098000, Seita.1G099800, Seita.1G099900, Seita.1G102300, Seita.1G103900, Seita.1G104500, Seita.1G104600, Seita.1G105200,
Seita.1G105300, Seita.1G105400, Seita.1G105500, Seita.1G109500, Seita.1G112200, Seita.1G112500, Seita.1G116800, Seita.1G120700, Seita.1G121500, Seita.1G126500, Seita.1G130800, Seita.1G137800, Seita.1G137900, Seita.1G149200, Seita.1G152300, Seita.1G152700, Seita.1G156400, Seita.1G158600, Seita.1G163800, Seita.1G167500, Seita.1G168700, Seita.1G169600, Seita.1G169700, Seita.1G173100, Seita.1G173400,
Seita.1G173800, Seita.1G177000, Seita.1G179200, Seita.1G182400, Seita.1G184000, Seita.1G184100, Seita.1G193400, Seita.1G193700, Seita.1G195100, Seita.1G195200, Seita.1G195900, Seita.1G196400, Seita.1G197300, Seita.1G198000, Seita.1G199000, Seita.1G199300, Seita.1G201100, Seita.1G202700, Seita.1G202900, Seita.1G208300, Seita.1G216400, Seita.1G218300, Seita.1G218400, Seita.1G221500, Seita.1G222700,
Seita.1G223500, Seita.1G229000, Seita.1G229100, Seita.1G231600, Seita.1G236900, Seita.1G237500, Seita.1G238900, Seita.1G239100, Seita.1G239200, Seita.1G240200, Seita.1G244000, Seita.1G244100, Seita.1G245400, Seita.1G247100, Seita.1G248500, Seita.1G249000, Seita.1G249300, Seita.1G249400, Seita.1G254700, Seita.1G254800, Seita.1G257200, Seita.1G259000, Seita.1G265100, Seita.1G273000, Seita.1G277700,
Seita.1G277800, Seita.1G278800, Seita.1G278900, Seita.1G280300, Seita.1G283400, Seita.1G287200, Seita.1G289200, Seita.1G290700, Seita.1G293600, Seita.1G293700, Seita.1G294300, Seita.1G294600, Seita.1G294900, Seita.1G295900, Seita.1G297200, Seita.1G301300, Seita.1G303900, Seita.1G304100, Seita.1G305100, Seita.1G307800, Seita.1G310400, Seita.1G314300, Seita.1G316500, Seita.1G319500, Seita.1G323300,
Seita.1G325100, Seita.1G330000, Seita.1G330500, Seita.1G331500, Seita.1G331900, Seita.1G332200, Seita.1G332500, Seita.1G333500, Seita.1G334900, Seita.1G341200, Seita.1G341300, Seita.1G342100, Seita.1G342500, Seita.1G343400, Seita.1G343700, Seita.1G344200, Seita.1G345300, Seita.1G345400, Seita.1G346400, Seita.1G349600, Seita.1G350000, Seita.1G351900, Seita.1G353300, Seita.1G356000, Seita.1G356100,
Seita.1G356900, Seita.1G358000, Seita.1G359200, Seita.1G359300, Seita.1G359600, Seita.1G361100, Seita.1G361600, Seita.1G363100, Seita.1G363900, Seita.1G364100, Seita.1G364200, Seita.1G364300, Seita.1G364800, Seita.1G367400, Seita.1G367500, Seita.1G369400, Seita.1G370800, Seita.1G370900, Seita.1G373300, Seita.1G374100, Seita.1G376700, Seita.1G377300, Seita.1G377400, Seita.1G378800, Seita.2G001300,
Seita.2G004100, Seita.2G007300, Seita.2G014600, Seita.2G019100, Seita.2G019700, Seita.2G019800, Seita.2G026200, Seita.2G027500, Seita.2G027900, Seita.2G033000, Seita.2G035800, Seita.2G037500, Seita.2G038100, Seita.2G039400, Seita.2G043000, Seita.2G046200, Seita.2G046600, Seita.2G046800, Seita.2G047600, Seita.2G048300, Seita.2G051000, Seita.2G055300, Seita.2G056100, Seita.2G056700, Seita.2G057300,
Seita.2G059900, Seita.2G062000, Seita.2G064900, Seita.2G071000, Seita.2G073300, Seita.2G075000, Seita.2G078500, Seita.2G078900, Seita.2G081900, Seita.2G082400, Seita.2G090500, Seita.2G090800, Seita.2G094400, Seita.2G095100, Seita.2G108000, Seita.2G111000, Seita.2G112000, Seita.2G112900, Seita.2G121500, Seita.2G124300, Seita.2G124400, Seita.2G125900, Seita.2G128900, Seita.2G130400, Seita.2G130700,
Seita.2G131700, Seita.2G132600, Seita.2G133500, Seita.2G134300, Seita.2G134600, Seita.2G136300, Seita.2G136600, Seita.2G137200, Seita.2G138500, Seita.2G139100, Seita.2G139200, Seita.2G140100, Seita.2G143200, Seita.2G144100, Seita.2G144200, Seita.2G145200, Seita.2G145500, Seita.2G154100, Seita.2G165700, Seita.2G165900, Seita.2G167400, Seita.2G169600, Seita.2G172900, Seita.2G173800, Seita.2G176300,
Seita.2G177600, Seita.2G178900, Seita.2G181800, Seita.2G181900, Seita.2G182300, Seita.2G185300, Seita.2G185500, Seita.2G189100, Seita.2G189300, Seita.2G191200, Seita.2G191500, Seita.2G192000, Seita.2G193000, Seita.2G194000, Seita.2G200300, Seita.2G203500, Seita.2G203600, Seita.2G204000, Seita.2G205400, Seita.2G207600, Seita.2G207700, Seita.2G213400, Seita.2G214200, Seita.2G218400, Seita.2G223500,
Seita.2G223600, Seita.2G225800, Seita.2G226500, Seita.2G226600, Seita.2G229600, Seita.2G230700, Seita.2G233700, Seita.2G233800, Seita.2G234200, Seita.2G235400, Seita.2G235600, Seita.2G236900, Seita.2G240800, Seita.2G240900, Seita.2G241400, Seita.2G242300, Seita.2G242500, Seita.2G242700, Seita.2G243300, Seita.2G244100, Seita.2G245100, Seita.2G247200, Seita.2G249100, Seita.2G249300, Seita.2G249400,
Seita.2G249700, Seita.2G250800, Seita.2G252900, Seita.2G253300, Seita.2G253400, Seita.2G254800, Seita.2G257100, Seita.2G257700, Seita.2G259200, Seita.2G262500, Seita.2G263800, Seita.2G264000, Seita.2G268200, Seita.2G271300, Seita.2G271500, Seita.2G274400, Seita.2G274500, Seita.2G281500, Seita.2G284300, Seita.2G285900, Seita.2G286200, Seita.2G286400, Seita.2G286800, Seita.2G289900, Seita.2G290000,
Seita.2G291100, Seita.2G292000, Seita.2G293000, Seita.2G294100, Seita.2G294500, Seita.2G294900, Seita.2G303500, Seita.2G303600, Seita.2G304500, Seita.2G304600, Seita.2G304900, Seita.2G306300, Seita.2G306400, Seita.2G307000, Seita.2G307500, Seita.2G307600, Seita.2G308100, Seita.2G314400, Seita.2G314500, Seita.2G314700, Seita.2G319000, Seita.2G320900, Seita.2G322000, Seita.2G322600, Seita.2G325100,
Seita.2G326100, Seita.2G328700, Seita.2G329100, Seita.2G330900, Seita.2G334200, Seita.2G336600, Seita.2G336700, Seita.2G341400, Seita.2G343100, Seita.2G345500, Seita.2G346500, Seita.2G349700, Seita.2G350000, Seita.2G350900, Seita.2G354100, Seita.2G354500, Seita.2G354600, Seita.2G354800, Seita.2G355900, Seita.2G356100, Seita.2G357800, Seita.2G361400, Seita.2G361500, Seita.2G367800, Seita.2G373100,
Seita.2G378400, Seita.2G380800, Seita.2G382600, Seita.2G387400, Seita.2G387500, Seita.2G388500, Seita.2G390600, Seita.2G390800, Seita.2G393100, Seita.2G393500, Seita.2G394700, Seita.2G394800, Seita.2G395900, Seita.2G397500, Seita.2G398500, Seita.2G398700, Seita.2G405700, Seita.2G408000, Seita.2G408900, Seita.2G409100, Seita.2G409900, Seita.2G411100, Seita.2G411200, Seita.2G411500, Seita.2G414200,
Seita.2G416600, Seita.2G417100, Seita.2G418200, Seita.2G419600, Seita.2G421600, Seita.2G422100, Seita.2G423200, Seita.2G424100, Seita.2G427300, Seita.2G427800, Seita.2G428500, Seita.2G434900, Seita.2G435500, Seita.2G435700, Seita.2G436200, Seita.2G437000, Seita.2G438900, Seita.2G442800, Seita.2G443300, Seita.2G443600, Seita.2G445000, Seita.3G000400, Seita.3G000800, Seita.3G001800, Seita.3G003700,
Seita.3G004200, Seita.3G004300, Seita.3G011100, Seita.3G011500, Seita.3G012400, Seita.3G013900, Seita.3G014800, Seita.3G014900, Seita.3G015300, Seita.3G015700, Seita.3G016300, Seita.3G017000, Seita.3G018400, Seita.3G022100, Seita.3G023300, Seita.3G023400, Seita.3G024900, Seita.3G025100, Seita.3G026100, Seita.3G026200, Seita.3G027300, Seita.3G027600, Seita.3G027700, Seita.3G029900, Seita.3G030700,
Seita.3G032000, Seita.3G036600, Seita.3G036800, Seita.3G038900, Seita.3G039100, Seita.3G039200, Seita.3G040100, Seita.3G040900, Seita.3G042400, Seita.3G043900, Seita.3G044500, Seita.3G044600, Seita.3G049600, Seita.3G049800, Seita.3G052100, Seita.3G053700, Seita.3G054600, Seita.3G056000, Seita.3G056700, Seita.3G056800, Seita.3G059200, Seita.3G062300, Seita.3G062500, Seita.3G062600, Seita.3G063500,
Seita.3G064400, Seita.3G064600, Seita.3G065100, Seita.3G068100, Seita.3G074200, Seita.3G074700, Seita.3G076000, Seita.3G078400, Seita.3G079700, Seita.3G081100, Seita.3G084800, Seita.3G086100, Seita.3G086300, Seita.3G089800, Seita.3G097000, Seita.3G099400, Seita.3G099800, Seita.3G100800, Seita.3G103000, Seita.3G103100, Seita.3G104600, Seita.3G104900, Seita.3G105400, Seita.3G106000, Seita.3G108100,
Seita.3G108400, Seita.3G111100, Seita.3G111600, Seita.3G112900, Seita.3G114400, Seita.3G120700, Seita.3G121900, Seita.3G122300, Seita.3G124700, Seita.3G129100, Seita.3G133800, Seita.3G135200, Seita.3G135300, Seita.3G135800, Seita.3G137300, Seita.3G137400, Seita.3G140900, Seita.3G141400, Seita.3G142500, Seita.3G143200, Seita.3G143300, Seita.3G144800, Seita.3G145400, Seita.3G146300, Seita.3G146700,
Seita.3G149200, Seita.3G150300, Seita.3G152400, Seita.3G153800, Seita.3G155500, Seita.3G159300, Seita.3G160500, Seita.3G160600, Seita.3G161700, Seita.3G162600, Seita.3G163300, Seita.3G163800, Seita.3G163900, Seita.3G165300, Seita.3G166300, Seita.3G167400, Seita.3G168400, Seita.3G168500, Seita.3G168900, Seita.3G169800, Seita.3G170000, Seita.3G171900, Seita.3G172700, Seita.3G173600, Seita.3G176500,
Seita.3G178600, Seita.3G181800, Seita.3G182400, Seita.3G182800, Seita.3G184600, Seita.3G189400, Seita.3G189500, Seita.3G194600, Seita.3G194900, Seita.3G195200, Seita.3G195700, Seita.3G201000, Seita.3G201700, Seita.3G206300, Seita.3G206800, Seita.3G207200, Seita.3G209300, Seita.3G210000, Seita.3G210100, Seita.3G210600, Seita.3G210900, Seita.3G211900, Seita.3G214300, Seita.3G214700, Seita.3G215000,
Seita.3G216500, Seita.3G222300, Seita.3G226000, Seita.3G226500, Seita.3G227000, Seita.3G229200, Seita.3G231500, Seita.3G232200, Seita.3G237400, Seita.3G238500, Seita.3G239100, Seita.3G243000, Seita.3G248600, Seita.3G248700, Seita.3G249700, Seita.3G251300, Seita.3G251900, Seita.3G252300, Seita.3G253700, Seita.3G254300, Seita.3G259600, Seita.3G261700, Seita.3G263000, Seita.3G264000, Seita.3G266300,
Seita.3G270100, Seita.3G274300, Seita.3G274500, Seita.3G276400, Seita.3G276700, Seita.3G277500, Seita.3G277600, Seita.3G277700, Seita.3G278900, Seita.3G286400, Seita.3G293700, Seita.3G299700, Seita.3G316600, Seita.3G319000, Seita.3G322100, Seita.3G322300, Seita.3G322500, Seita.3G324500, Seita.3G324700, Seita.3G327700, Seita.3G328400, Seita.3G330100, Seita.3G331200, Seita.3G332800, Seita.3G333700,
Seita.3G334500, Seita.3G334900, Seita.3G337900, Seita.3G343200, Seita.3G343300, Seita.3G344000, Seita.3G344200, Seita.3G344400, Seita.3G346000, Seita.3G346100, Seita.3G348400, Seita.3G348500, Seita.3G350100, Seita.3G350900, Seita.3G351300, Seita.3G352700, Seita.3G353100, Seita.3G354800, Seita.3G357200, Seita.3G357400, Seita.3G357800, Seita.3G357900, Seita.3G361800, Seita.3G362500, Seita.3G362700,
Seita.3G368300, Seita.3G368900, Seita.3G370300, Seita.3G370700, Seita.3G373100, Seita.3G375300, Seita.3G382100, Seita.3G384300, Seita.3G384700, Seita.3G385300, Seita.3G385700, Seita.3G386700, Seita.3G387800, Seita.3G389400, Seita.3G392200, Seita.3G393100, Seita.3G399300, Seita.3G401500, Seita.3G404500, Seita.3G408300, Seita.4G000900, Seita.4G003400, Seita.4G012500, Seita.4G013500, Seita.4G018100,
Seita.4G019100, Seita.4G019200, Seita.4G024300, Seita.4G026200, Seita.4G026800, Seita.4G031000, Seita.4G032800, Seita.4G033800, Seita.4G036400, Seita.4G040200, Seita.4G041000, Seita.4G042700, Seita.4G042900, Seita.4G043000, Seita.4G043900, Seita.4G045300, Seita.4G045800, Seita.4G048700, Seita.4G051000, Seita.4G052200, Seita.4G053800, Seita.4G054800, Seita.4G055800, Seita.4G057100, Seita.4G057200,
Seita.4G057800, Seita.4G057900, Seita.4G058000, Seita.4G058100, Seita.4G059400, Seita.4G060900, Seita.4G062500, Seita.4G066000, Seita.4G066700, Seita.4G066800, Seita.4G067700, Seita.4G070900, Seita.4G071000, Seita.4G072100, Seita.4G072900, Seita.4G073800, Seita.4G074500, Seita.4G077100, Seita.4G077400, Seita.4G078300, Seita.4G079200, Seita.4G079900, Seita.4G080100, Seita.4G081200, Seita.4G082800,
Seita.4G085400, Seita.4G090200, Seita.4G092000, Seita.4G095000, Seita.4G095100, Seita.4G095200, Seita.4G096700, Seita.4G101700, Seita.4G104400, Seita.4G104800, Seita.4G105300, Seita.4G105400, Seita.4G105700, Seita.4G105800, Seita.4G108200, Seita.4G108500, Seita.4G110200, Seita.4G110300, Seita.4G112400, Seita.4G115900, Seita.4G116800, Seita.4G117100, Seita.4G117200, Seita.4G120700, Seita.4G122400,
Seita.4G136900, Seita.4G142000, Seita.4G142300, Seita.4G147300, Seita.4G161500, Seita.4G167800, Seita.4G179900, Seita.4G186700, Seita.4G186800, Seita.4G186900, Seita.4G187500, Seita.4G187800, Seita.4G189600, Seita.4G189900, Seita.4G190400, Seita.4G192500, Seita.4G198700, Seita.4G199400, Seita.4G200700, Seita.4G201800, Seita.4G201900, Seita.4G202000, Seita.4G202300, Seita.4G204200, Seita.4G204600
